Trehalose biosynthesis in Georgenia satyanarayanai

Class: Glycan biosynthesis. Proteins placed by automatic annotation (unreviewed entries).

Member: trehalose-phosphatase (EC 3.1.3.12). Genes: SAMN05216184_102258 (A0A2Y9AAP4)
  alpha,alpha-trehalose 6-phosphate + H2O = alpha,alpha-trehalose + phosphate [RHEA:23420]
Other members. Genes: SAMN05216184_101528 (A0A2Y8ZXR4)
